EMBL GEMs Oligella ureolytica DSM 18253: Nucleotides
Organism: Oligella ureolytica DSM 18253
3 reactions and 4 genes.
The model file names no subsystems; reactions are grouped by the subsystem or pathway that their identifiers have in BiGG, VMH, KEGG or MetaCyc, so a group may be only a fragment of its pathway.

- CMP + CTP <=> 2 CDP in the cytosol. Adenylate kinase, encoded by WP_018573482.1.
- CTP + DCMP <=> CDP + DCDP in the cytosol. Adenylate kinase, encoded by WP_018573482.1.
- ATP + H+ + Sulfate => Adenosine 5'-phosphosulfate + Diphosphate in the cytosol. Sulfate adenylyltransferase (EC 2.7.7.4), encoded by WP_018575173.1 or (WP_018574957.1 and WP_018574958.1).